Pathway: Non-homologous end-joining - Methyloceanibacter caenitepidi
KEGG pathway mcg03450
Organism: Methyloceanibacter caenitepidi (Prokaryotes > Bacteria > Alphaproteobacteria > Methyloceanibacter)
Genes are placed on KEGG's reference pathway by orthology. The organism may not use every step.
Only part of this genome's gene assignments is listed here.
Class: Genetic Information Processing > Replication and repair

Genes
* GL4_0155: DNA end-binding protein Ku [K10979]
